UDP-alpha-D-glucuronate biosynthesis in Cupriavidus agavae

Class: Nucleotide-sugar biosynthesis. Proteins placed by automatic annotation (unreviewed entries).

Sub-pathway: UDP-alpha-D-glucuronate from UDP-alpha-D-glucose
Step 1 of 1: UDP-glucose 6-dehydrogenase (EC 1.1.1.22). Genes: EV147_1897 (A0A4Q7S922)
  UDP-alpha-D-glucose + 2 NAD(+) + H2O = UDP-alpha-D-glucuronate + 2 NADH + 3 H(+) [RHEA:23596]
